Organism: Methanohalophilus euhalobius. Proteins placed by automatic annotation (unreviewed entries).

Member: 2-phospho-L-lactate guanylyltransferase (EC 2.7.7.68). Genes: cofC (SAMN06295989_10968, A0A285G741)
  (2S)-2-phospholactate + GTP + H(+) = (2S)-lactyl-2-diphospho-5'-guanosine + diphosphate [RHEA:63424]
Member: 2-phospho-L-lactate transferase (EC 2.7.8.28). Genes: cofD (SAMN06295989_10338, A0A285F4G5)
  (2S)-lactyl-2-diphospho-5'-guanosine + 7,8-didemethyl-8-hydroxy-5-deazariboflavin = oxidized coenzyme F420-0 + GMP + H(+) [RHEA:63444]
Other members. Genes: SAMN06295989_11711 (A0A285GGU9)

Pathway: coenzyme F420 biosynthesis (cofactor biosynthesis) in Methanohalophilus euhalobius.
